Organism: Capsella rubella
Source: PlantRegMap (part 2 of 2)
Method: promoter scan with the factor's binding motif, no further support

Genes with the motif in their promoter, continued:
Carubv10014298m.g, Carubv10014303m.g, Carubv10014325m.g, Carubv10014351m.g, Carubv10014400m.g, Carubv10014415m.g, Carubv10014420m.g, Carubv10014426m.g, Carubv10014435m.g, Carubv10014449m.g, Carubv10014465m.g, Carubv10014477m.g, Carubv10014482m.g, Carubv10014522m.g, Carubv10014524m.g, Carubv10014555m.g, Carubv10014558m.g, Carubv10014562m.g, Carubv10014572m.g, Carubv10014587m.g, Carubv10014597m.g, Carubv10014598m.g, Carubv10014624m.g, Carubv10014630m.g, Carubv10014638m.g,
Carubv10014646m.g, Carubv10014647m.g, Carubv10014660m.g, Carubv10014663m.g, Carubv10014671m.g, Carubv10014681m.g, Carubv10014684m.g, Carubv10014686m.g, Carubv10014691m.g, Carubv10014698m.g, Carubv10014699m.g, Carubv10014711m.g, Carubv10014713m.g, Carubv10014719m.g, Carubv10014743m.g, Carubv10014754m.g, Carubv10014801m.g, Carubv10014805m.g, Carubv10014851m.g, Carubv10014855m.g, Carubv10014869m.g, Carubv10014878m.g, Carubv10014883m.g, Carubv10014884m.g, Carubv10014888m.g,
Carubv10014913m.g, Carubv10014925m.g, Carubv10014927m.g, Carubv10014931m.g, Carubv10014938m.g, Carubv10014962m.g, Carubv10014967m.g, Carubv10014985m.g, Carubv10014992m.g, Carubv10014999m.g, Carubv10015024m.g, Carubv10015026m.g, Carubv10015027m.g, Carubv10015036m.g, Carubv10015044m.g, Carubv10015053m.g, Carubv10015060m.g, Carubv10015066m.g, Carubv10015079m.g, Carubv10015091m.g, Carubv10015102m.g, Carubv10015122m.g, Carubv10015154m.g, Carubv10015160m.g, Carubv10015171m.g,
Carubv10015197m.g, Carubv10015204m.g, Carubv10015226m.g, Carubv10015228m.g, Carubv10015236m.g, Carubv10015295m.g, Carubv10015296m.g, Carubv10015298m.g, Carubv10015300m.g, Carubv10015307m.g, Carubv10015312m.g, Carubv10015346m.g, Carubv10015358m.g, Carubv10015387m.g, Carubv10015393m.g, Carubv10015405m.g, Carubv10015411m.g, Carubv10015415m.g, Carubv10015422m.g, Carubv10015423m.g, Carubv10015431m.g, Carubv10015469m.g, Carubv10015470m.g, Carubv10015472m.g, Carubv10015478m.g,
Carubv10015485m.g, Carubv10015490m.g, Carubv10015492m.g, Carubv10015499m.g, Carubv10015501m.g, Carubv10015508m.g, Carubv10015510m.g, Carubv10015511m.g, Carubv10015512m.g, Carubv10015515m.g, Carubv10015522m.g, Carubv10015528m.g, Carubv10015532m.g, Carubv10015554m.g, Carubv10015562m.g, Carubv10015574m.g, Carubv10015600m.g, Carubv10015602m.g, Carubv10015612m.g, Carubv10015614m.g, Carubv10015626m.g, Carubv10015636m.g, Carubv10015637m.g, Carubv10015672m.g, Carubv10015681m.g,
Carubv10015683m.g, Carubv10015687m.g, Carubv10015688m.g, Carubv10015694m.g, Carubv10015715m.g, Carubv10015720m.g, Carubv10015738m.g, Carubv10015742m.g, Carubv10015749m.g, Carubv10015758m.g, Carubv10015763m.g, Carubv10015772m.g, Carubv10015774m.g, Carubv10015791m.g, Carubv10015803m.g, Carubv10015821m.g, Carubv10015827m.g, Carubv10015829m.g, Carubv10015835m.g, Carubv10015837m.g, Carubv10015873m.g, Carubv10015875m.g, Carubv10015881m.g, Carubv10015903m.g, Carubv10015904m.g,
Carubv10015909m.g, Carubv10015918m.g, Carubv10015927m.g, Carubv10015932m.g, Carubv10015935m.g, Carubv10015940m.g, Carubv10015946m.g, Carubv10015957m.g, Carubv10015959m.g, Carubv10015974m.g, Carubv10015982m.g, Carubv10015995m.g, Carubv10015998m.g, Carubv10016004m.g, Carubv10016024m.g, Carubv10016026m.g, Carubv10016061m.g, Carubv10016062m.g, Carubv10016110m.g, Carubv10016119m.g, Carubv10016129m.g, Carubv10016134m.g, Carubv10016137m.g, Carubv10016144m.g, Carubv10016150m.g,
Carubv10016160m.g, Carubv10016162m.g, Carubv10016166m.g, Carubv10016185m.g, Carubv10016208m.g, Carubv10016215m.g, Carubv10016220m.g, Carubv10016232m.g, Carubv10016233m.g, Carubv10016239m.g, Carubv10016243m.g, Carubv10016261m.g, Carubv10016275m.g, Carubv10016307m.g, Carubv10016313m.g, Carubv10016314m.g, Carubv10016361m.g, Carubv10016362m.g, Carubv10016363m.g, Carubv10016365m.g, Carubv10016399m.g, Carubv10016405m.g, Carubv10016446m.g, Carubv10016450m.g, Carubv10016456m.g,
Carubv10016459m.g, Carubv10016506m.g, Carubv10016513m.g, Carubv10016520m.g, Carubv10016535m.g, Carubv10016564m.g, Carubv10016567m.g, Carubv10016570m.g, Carubv10016582m.g, Carubv10016591m.g, Carubv10016592m.g, Carubv10016606m.g, Carubv10016624m.g, Carubv10016630m.g, Carubv10016633m.g, Carubv10016638m.g, Carubv10016642m.g, Carubv10016676m.g, Carubv10016683m.g, Carubv10016685m.g, Carubv10016689m.g, Carubv10016704m.g, Carubv10016707m.g, Carubv10016712m.g, Carubv10016719m.g,
Carubv10016747m.g, Carubv10016774m.g, Carubv10016783m.g, Carubv10016803m.g, Carubv10016810m.g, Carubv10016827m.g, Carubv10016830m.g, Carubv10016839m.g, Carubv10016843m.g, Carubv10016854m.g, Carubv10016856m.g, Carubv10016862m.g, Carubv10016865m.g, Carubv10016875m.g, Carubv10016924m.g, Carubv10016932m.g, Carubv10016951m.g, Carubv10016964m.g, Carubv10016978m.g, Carubv10016982m.g, Carubv10016988m.g, Carubv10016994m.g, Carubv10016998m.g, Carubv10017003m.g, Carubv10017006m.g,
Carubv10017008m.g, Carubv10017027m.g, Carubv10017030m.g, Carubv10017035m.g, Carubv10017036m.g, Carubv10017043m.g, Carubv10017053m.g, Carubv10017058m.g, Carubv10017071m.g, Carubv10017072m.g, Carubv10017109m.g, Carubv10017118m.g, Carubv10017121m.g, Carubv10017127m.g, Carubv10017142m.g, Carubv10017146m.g, Carubv10017149m.g, Carubv10017167m.g, Carubv10017169m.g, Carubv10017175m.g, Carubv10017185m.g, Carubv10017192m.g, Carubv10017195m.g, Carubv10017214m.g, Carubv10017216m.g,
Carubv10017245m.g, Carubv10017258m.g, Carubv10017261m.g, Carubv10017271m.g, Carubv10017280m.g, Carubv10017287m.g, Carubv10017299m.g, Carubv10017307m.g, Carubv10017332m.g, Carubv10017337m.g, Carubv10017349m.g, Carubv10017352m.g, Carubv10017370m.g, Carubv10017392m.g, Carubv10017394m.g, Carubv10017418m.g, Carubv10017422m.g, Carubv10017439m.g, Carubv10017440m.g, Carubv10017475m.g, Carubv10017479m.g, Carubv10017491m.g, Carubv10017497m.g, Carubv10017503m.g, Carubv10017514m.g,
Carubv10017515m.g, Carubv10017541m.g, Carubv10017542m.g, Carubv10017546m.g, Carubv10017556m.g, Carubv10017564m.g, Carubv10017585m.g, Carubv10017589m.g, Carubv10017592m.g, Carubv10017598m.g, Carubv10017603m.g, Carubv10017633m.g, Carubv10017638m.g, Carubv10017656m.g, Carubv10017660m.g, Carubv10017680m.g, Carubv10017682m.g, Carubv10017685m.g, Carubv10017693m.g, Carubv10017709m.g, Carubv10017731m.g, Carubv10017738m.g, Carubv10017766m.g, Carubv10017767m.g, Carubv10017774m.g,
Carubv10017782m.g, Carubv10017786m.g, Carubv10017808m.g, Carubv10017813m.g, Carubv10017816m.g, Carubv10017839m.g, Carubv10017843m.g, Carubv10017846m.g, Carubv10017874m.g, Carubv10017927m.g, Carubv10017928m.g, Carubv10017939m.g, Carubv10017951m.g, Carubv10017953m.g, Carubv10017975m.g, Carubv10017977m.g, Carubv10017991m.g, Carubv10017997m.g, Carubv10018001m.g, Carubv10018008m.g, Carubv10018016m.g, Carubv10018019m.g, Carubv10018022m.g, Carubv10018038m.g, Carubv10018041m.g,
Carubv10018048m.g, Carubv10018052m.g, Carubv10018059m.g, Carubv10018061m.g, Carubv10018070m.g, Carubv10018071m.g, Carubv10018084m.g, Carubv10018090m.g, Carubv10018111m.g, Carubv10018113m.g, Carubv10018153m.g, Carubv10018154m.g, Carubv10018157m.g, Carubv10018166m.g, Carubv10018185m.g, Carubv10018196m.g, Carubv10018198m.g, Carubv10018211m.g, Carubv10018230m.g, Carubv10018246m.g, Carubv10018252m.g, Carubv10018256m.g, Carubv10018278m.g, Carubv10018281m.g, Carubv10018287m.g,
Carubv10018292m.g, Carubv10018306m.g, Carubv10018310m.g, Carubv10018356m.g, Carubv10018377m.g, Carubv10018382m.g, Carubv10018393m.g, Carubv10018410m.g, Carubv10018412m.g, Carubv10018424m.g, Carubv10018426m.g, Carubv10018427m.g, Carubv10018439m.g, Carubv10018445m.g, Carubv10018459m.g, Carubv10018468m.g, Carubv10018493m.g, Carubv10018503m.g, Carubv10018506m.g, Carubv10018507m.g, Carubv10018525m.g, Carubv10018564m.g, Carubv10018566m.g, Carubv10018585m.g, Carubv10018595m.g,
Carubv10018614m.g, Carubv10018642m.g, Carubv10018656m.g, Carubv10018659m.g, Carubv10018670m.g, Carubv10018672m.g, Carubv10018685m.g, Carubv10018711m.g, Carubv10018717m.g, Carubv10018726m.g, Carubv10018738m.g, Carubv10018748m.g, Carubv10018752m.g, Carubv10018772m.g, Carubv10018773m.g, Carubv10018793m.g, Carubv10018798m.g, Carubv10018802m.g, Carubv10018806m.g, Carubv10018812m.g, Carubv10018823m.g, Carubv10018845m.g, Carubv10018854m.g, Carubv10018858m.g, Carubv10018898m.g,
Carubv10018900m.g, Carubv10018901m.g, Carubv10018907m.g, Carubv10018911m.g, Carubv10018913m.g, Carubv10018916m.g, Carubv10018927m.g, Carubv10018938m.g, Carubv10018952m.g, Carubv10018960m.g, Carubv10019003m.g, Carubv10019043m.g, Carubv10019075m.g, Carubv10019097m.g, Carubv10019107m.g, Carubv10019113m.g, Carubv10019122m.g, Carubv10019146m.g, Carubv10019150m.g, Carubv10019168m.g, Carubv10019182m.g, Carubv10019183m.g, Carubv10019189m.g, Carubv10019213m.g, Carubv10019231m.g,
Carubv10019258m.g, Carubv10019265m.g, Carubv10019285m.g, Carubv10019296m.g, Carubv10019305m.g, Carubv10019318m.g, Carubv10019321m.g, Carubv10019324m.g, Carubv10019351m.g, Carubv10019355m.g, Carubv10019367m.g, Carubv10019377m.g, Carubv10019393m.g, Carubv10019395m.g, Carubv10019398m.g, Carubv10019400m.g, Carubv10019405m.g, Carubv10019418m.g, Carubv10019428m.g, Carubv10019437m.g, Carubv10019438m.g, Carubv10019469m.g, Carubv10019474m.g, Carubv10019509m.g, Carubv10019515m.g,
Carubv10019518m.g, Carubv10019523m.g, Carubv10019529m.g, Carubv10019532m.g, Carubv10019552m.g, Carubv10019555m.g, Carubv10019569m.g, Carubv10019597m.g, Carubv10019608m.g, Carubv10019609m.g, Carubv10019611m.g, Carubv10019647m.g, Carubv10019654m.g, Carubv10019666m.g, Carubv10019670m.g, Carubv10019677m.g, Carubv10019682m.g, Carubv10019683m.g, Carubv10019693m.g, Carubv10019695m.g, Carubv10019696m.g, Carubv10019700m.g, Carubv10019702m.g, Carubv10019704m.g, Carubv10019708m.g,
Carubv10019709m.g, Carubv10019720m.g, Carubv10019723m.g, Carubv10019730m.g, Carubv10019733m.g, Carubv10019743m.g, Carubv10019744m.g, Carubv10019751m.g, Carubv10019773m.g, Carubv10019781m.g, Carubv10019785m.g, Carubv10019789m.g, Carubv10019794m.g, Carubv10019803m.g, Carubv10019812m.g, Carubv10019817m.g, Carubv10019819m.g, Carubv10019820m.g, Carubv10019838m.g, Carubv10019846m.g, Carubv10019852m.g, Carubv10019880m.g, Carubv10019884m.g, Carubv10019892m.g, Carubv10019901m.g,
Carubv10019905m.g, Carubv10019916m.g, Carubv10019917m.g, Carubv10019919m.g, Carubv10019926m.g, Carubv10019932m.g, Carubv10019935m.g, Carubv10019962m.g, Carubv10019974m.g, Carubv10020011m.g, Carubv10020025m.g, Carubv10020027m.g, Carubv10020033m.g, Carubv10020043m.g, Carubv10020046m.g, Carubv10020051m.g, Carubv10020054m.g, Carubv10020084m.g, Carubv10020087m.g, Carubv10020095m.g, Carubv10020110m.g, Carubv10020111m.g, Carubv10020114m.g, Carubv10020116m.g, Carubv10020121m.g,
Carubv10020145m.g, Carubv10020153m.g, Carubv10020154m.g, Carubv10020174m.g, Carubv10020175m.g, Carubv10020177m.g, Carubv10020185m.g, Carubv10020200m.g, Carubv10020208m.g, Carubv10020209m.g, Carubv10020261m.g, Carubv10020280m.g, Carubv10020281m.g, Carubv10020295m.g, Carubv10020300m.g, Carubv10020307m.g, Carubv10020310m.g, Carubv10020326m.g, Carubv10020373m.g, Carubv10020374m.g, Carubv10020378m.g, Carubv10020384m.g, Carubv10020391m.g, Carubv10020392m.g, Carubv10020414m.g,
Carubv10020442m.g, Carubv10020456m.g, Carubv10020458m.g, Carubv10020464m.g, Carubv10020468m.g, Carubv10020487m.g, Carubv10020501m.g, Carubv10020503m.g, Carubv10020524m.g, Carubv10020541m.g, Carubv10020556m.g, Carubv10020586m.g, Carubv10020591m.g, Carubv10020596m.g, Carubv10020598m.g, Carubv10020602m.g, Carubv10020629m.g, Carubv10020650m.g, Carubv10020651m.g, Carubv10020688m.g, Carubv10020696m.g, Carubv10020719m.g, Carubv10020728m.g, Carubv10020741m.g, Carubv10020742m.g,
Carubv10020750m.g, Carubv10020753m.g, Carubv10020765m.g, Carubv10020768m.g, Carubv10020770m.g, Carubv10020780m.g, Carubv10020787m.g, Carubv10020795m.g, Carubv10020802m.g, Carubv10020807m.g, Carubv10020852m.g, Carubv10020854m.g, Carubv10020860m.g, Carubv10020871m.g, Carubv10020886m.g, Carubv10020906m.g, Carubv10020928m.g, Carubv10020937m.g, Carubv10020945m.g, Carubv10020962m.g, Carubv10020966m.g, Carubv10020967m.g, Carubv10020979m.g, Carubv10020980m.g, Carubv10020983m.g,
Carubv10020988m.g, Carubv10020997m.g, Carubv10021053m.g, Carubv10021058m.g, Carubv10021077m.g, Carubv10021082m.g, Carubv10021083m.g, Carubv10021090m.g, Carubv10021093m.g, Carubv10021095m.g, Carubv10021118m.g, Carubv10021131m.g, Carubv10021134m.g, Carubv10021135m.g, Carubv10021137m.g, Carubv10021141m.g, Carubv10021144m.g, Carubv10021147m.g, Carubv10021164m.g, Carubv10021166m.g, Carubv10021169m.g, Carubv10021170m.g, Carubv10021183m.g, Carubv10021184m.g, Carubv10021189m.g,
Carubv10021194m.g, Carubv10021201m.g, Carubv10021210m.g, Carubv10021222m.g, Carubv10021228m.g, Carubv10021229m.g, Carubv10021243m.g, Carubv10021264m.g, Carubv10021277m.g, Carubv10021300m.g, Carubv10021314m.g, Carubv10021315m.g, Carubv10021318m.g, Carubv10021319m.g, Carubv10021323m.g, Carubv10021338m.g, Carubv10021339m.g, Carubv10021365m.g, Carubv10021369m.g, Carubv10021372m.g, Carubv10021375m.g, Carubv10021378m.g, Carubv10021381m.g, Carubv10021398m.g, Carubv10021425m.g,
Carubv10021442m.g, Carubv10021464m.g, Carubv10021468m.g, Carubv10021474m.g, Carubv10021486m.g, Carubv10021500m.g, Carubv10021517m.g, Carubv10021555m.g, Carubv10021577m.g, Carubv10021588m.g, Carubv10021591m.g, Carubv10021593m.g, Carubv10021595m.g, Carubv10021602m.g, Carubv10021636m.g, Carubv10021638m.g, Carubv10021659m.g, Carubv10021665m.g, Carubv10021684m.g, Carubv10021700m.g, Carubv10021703m.g, Carubv10021704m.g, Carubv10021724m.g, Carubv10021730m.g, Carubv10021736m.g,
Carubv10021737m.g, Carubv10021749m.g, Carubv10021760m.g, Carubv10021763m.g, Carubv10021767m.g, Carubv10021775m.g, Carubv10021776m.g, Carubv10021777m.g, Carubv10021792m.g, Carubv10021804m.g, Carubv10021812m.g, Carubv10021844m.g, Carubv10021875m.g, Carubv10021876m.g, Carubv10021878m.g, Carubv10021885m.g, Carubv10021886m.g, Carubv10021893m.g, Carubv10021895m.g, Carubv10021933m.g, Carubv10021940m.g, Carubv10021951m.g, Carubv10021952m.g, Carubv10021956m.g, Carubv10021967m.g,
Carubv10022030m.g, Carubv10022038m.g, Carubv10022051m.g, Carubv10022056m.g, Carubv10022064m.g, Carubv10022074m.g, Carubv10022075m.g, Carubv10022115m.g, Carubv10022135m.g, Carubv10022145m.g, Carubv10022170m.g, Carubv10022175m.g, Carubv10022181m.g, Carubv10022185m.g, Carubv10022198m.g, Carubv10022206m.g, Carubv10022210m.g, Carubv10022217m.g, Carubv10022229m.g, Carubv10022239m.g, Carubv10022244m.g, Carubv10022267m.g, Carubv10022287m.g, Carubv10022293m.g, Carubv10022297m.g,
Carubv10022301m.g, Carubv10022302m.g, Carubv10022317m.g, Carubv10022348m.g, Carubv10022365m.g, Carubv10022367m.g, Carubv10022372m.g, Carubv10022389m.g, Carubv10022399m.g, Carubv10022402m.g, Carubv10022414m.g, Carubv10022415m.g, Carubv10022419m.g, Carubv10022422m.g, Carubv10022423m.g, Carubv10022432m.g, Carubv10022453m.g, Carubv10022457m.g, Carubv10022459m.g, Carubv10022461m.g, Carubv10022488m.g, Carubv10022498m.g, Carubv10022500m.g, Carubv10022501m.g, Carubv10022546m.g,
Carubv10022551m.g, Carubv10022556m.g, Carubv10022575m.g, Carubv10022593m.g, Carubv10022603m.g, Carubv10022616m.g, Carubv10022620m.g, Carubv10022629m.g, Carubv10022633m.g, Carubv10022635m.g, Carubv10022640m.g, Carubv10022647m.g, Carubv10022654m.g, Carubv10022662m.g, Carubv10022673m.g, Carubv10022680m.g, Carubv10022683m.g, Carubv10022684m.g, Carubv10022696m.g, Carubv10022697m.g, Carubv10022708m.g, Carubv10022714m.g, Carubv10022732m.g, Carubv10022743m.g, Carubv10022744m.g,
Carubv10022749m.g, Carubv10022762m.g, Carubv10022776m.g, Carubv10022779m.g, Carubv10022789m.g, Carubv10022799m.g, Carubv10022811m.g, Carubv10022812m.g, Carubv10022814m.g, Carubv10022820m.g, Carubv10022822m.g, Carubv10022837m.g, Carubv10022844m.g, Carubv10022845m.g, Carubv10022847m.g, Carubv10022866m.g, Carubv10022867m.g, Carubv10022868m.g, Carubv10022873m.g, Carubv10022906m.g, Carubv10022924m.g, Carubv10022932m.g, Carubv10022936m.g, Carubv10022938m.g, Carubv10022945m.g,
Carubv10022946m.g, Carubv10022958m.g, Carubv10022977m.g, Carubv10022982m.g, Carubv10022991m.g, Carubv10023002m.g, Carubv10023006m.g, Carubv10023008m.g, Carubv10023030m.g, Carubv10023034m.g, Carubv10023039m.g, Carubv10023043m.g, Carubv10023077m.g, Carubv10023079m.g, Carubv10023090m.g, Carubv10023099m.g, Carubv10023101m.g, Carubv10023134m.g, Carubv10023147m.g, Carubv10023154m.g, Carubv10023160m.g, Carubv10023163m.g, Carubv10023174m.g, Carubv10023178m.g, Carubv10023185m.g,
Carubv10023202m.g, Carubv10023228m.g, Carubv10023236m.g, Carubv10023243m.g, Carubv10023251m.g, Carubv10023262m.g, Carubv10023264m.g, Carubv10023287m.g, Carubv10023300m.g, Carubv10023307m.g, Carubv10023317m.g, Carubv10023318m.g, Carubv10023319m.g, Carubv10023352m.g, Carubv10023378m.g, Carubv10023391m.g, Carubv10023396m.g, Carubv10023423m.g, Carubv10023433m.g, Carubv10023447m.g, Carubv10023472m.g, Carubv10023473m.g, Carubv10023475m.g, Carubv10023478m.g, Carubv10023482m.g,
Carubv10023503m.g, Carubv10023531m.g, Carubv10023543m.g, Carubv10023550m.g, Carubv10023566m.g, Carubv10023569m.g, Carubv10023574m.g, Carubv10023577m.g, Carubv10023583m.g, Carubv10023589m.g, Carubv10023593m.g, Carubv10023594m.g, Carubv10023597m.g, Carubv10023602m.g, Carubv10023603m.g, Carubv10023620m.g, Carubv10023635m.g, Carubv10023639m.g, Carubv10023642m.g, Carubv10023644m.g, Carubv10023664m.g, Carubv10023668m.g, Carubv10023674m.g, Carubv10023675m.g, Carubv10023676m.g,
Carubv10023688m.g, Carubv10023691m.g, Carubv10023713m.g, Carubv10023716m.g, Carubv10023735m.g, Carubv10023742m.g, Carubv10023744m.g, Carubv10023753m.g, Carubv10023758m.g, Carubv10023780m.g, Carubv10023781m.g, Carubv10023783m.g, Carubv10023794m.g, Carubv10023829m.g, Carubv10023851m.g, Carubv10023854m.g, Carubv10023855m.g, Carubv10023867m.g, Carubv10023887m.g, Carubv10023890m.g, Carubv10023896m.g, Carubv10023900m.g, Carubv10023901m.g, Carubv10023905m.g, Carubv10023913m.g,
Carubv10023934m.g, Carubv10023936m.g, Carubv10023937m.g, Carubv10023952m.g, Carubv10024007m.g, Carubv10024014m.g, Carubv10024021m.g, Carubv10024022m.g, Carubv10024028m.g, Carubv10024036m.g, Carubv10024039m.g, Carubv10024045m.g, Carubv10024049m.g, Carubv10024063m.g, Carubv10024084m.g, Carubv10024101m.g, Carubv10024117m.g, Carubv10024142m.g, Carubv10024146m.g, Carubv10024149m.g, Carubv10024150m.g, Carubv10024151m.g, Carubv10024170m.g, Carubv10024172m.g, Carubv10024176m.g,
Carubv10024182m.g, Carubv10024196m.g, Carubv10024200m.g, Carubv10024224m.g, Carubv10024227m.g, Carubv10024233m.g, Carubv10024237m.g, Carubv10024248m.g, Carubv10024255m.g, Carubv10024284m.g, Carubv10024314m.g, Carubv10024319m.g, Carubv10024327m.g, Carubv10024353m.g, Carubv10024359m.g, Carubv10024367m.g, Carubv10024369m.g, Carubv10024377m.g, Carubv10024406m.g, Carubv10024418m.g, Carubv10024440m.g, Carubv10024479m.g, Carubv10024481m.g, Carubv10024487m.g, Carubv10024498m.g,
Carubv10024512m.g, Carubv10024518m.g, Carubv10024520m.g, Carubv10024563m.g, Carubv10024570m.g, Carubv10024609m.g, Carubv10024621m.g, Carubv10024625m.g, Carubv10024627m.g, Carubv10024634m.g, Carubv10024637m.g, Carubv10024640m.g, Carubv10024650m.g, Carubv10024659m.g, Carubv10024660m.g, Carubv10024669m.g, Carubv10024687m.g, Carubv10024727m.g, Carubv10024731m.g, Carubv10024735m.g, Carubv10024738m.g, Carubv10024744m.g, Carubv10024751m.g, Carubv10024766m.g, Carubv10024785m.g,
Carubv10024787m.g, Carubv10024792m.g, Carubv10024797m.g, Carubv10024798m.g, Carubv10024799m.g, Carubv10024812m.g, Carubv10024817m.g, Carubv10024820m.g, Carubv10024829m.g, Carubv10024873m.g, Carubv10024883m.g, Carubv10024886m.g, Carubv10024891m.g, Carubv10024899m.g, Carubv10024926m.g, Carubv10024950m.g, Carubv10024962m.g, Carubv10024981m.g, Carubv10024983m.g, Carubv10025012m.g, Carubv10025025m.g, Carubv10025047m.g, Carubv10025054m.g, Carubv10025060m.g, Carubv10025078m.g,
Carubv10025079m.g, Carubv10025089m.g, Carubv10025098m.g, Carubv10025102m.g, Carubv10025117m.g, Carubv10025118m.g, Carubv10025119m.g, Carubv10025120m.g, Carubv10025127m.g, Carubv10025131m.g, Carubv10025140m.g, Carubv10025145m.g, Carubv10025162m.g, Carubv10025175m.g, Carubv10025184m.g, Carubv10025185m.g, Carubv10025193m.g, Carubv10025198m.g, Carubv10025213m.g, Carubv10025227m.g, Carubv10025230m.g, Carubv10025237m.g, Carubv10025249m.g, Carubv10025250m.g, Carubv10025267m.g,
Carubv10025271m.g, Carubv10025272m.g, Carubv10025322m.g, Carubv10025336m.g, Carubv10025347m.g, Carubv10025355m.g, Carubv10025368m.g, Carubv10025400m.g, Carubv10025401m.g, Carubv10025410m.g, Carubv10025424m.g, Carubv10025428m.g, Carubv10025430m.g, Carubv10025440m.g, Carubv10025441m.g, Carubv10025444m.g, Carubv10025456m.g, Carubv10025458m.g, Carubv10025468m.g, Carubv10025492m.g, Carubv10025500m.g, Carubv10025514m.g, Carubv10025519m.g, Carubv10025521m.g, Carubv10025525m.g,
Carubv10025535m.g, Carubv10025538m.g, Carubv10025552m.g, Carubv10025558m.g, Carubv10025568m.g, Carubv10025572m.g, Carubv10025573m.g, Carubv10025591m.g, Carubv10025594m.g, Carubv10025620m.g, Carubv10025621m.g, Carubv10025642m.g, Carubv10025663m.g, Carubv10025667m.g, Carubv10025669m.g, Carubv10025680m.g, Carubv10025688m.g, Carubv10025694m.g, Carubv10025711m.g, Carubv10025723m.g, Carubv10025737m.g, Carubv10025740m.g, Carubv10025746m.g, Carubv10025747m.g, Carubv10025749m.g,
Carubv10025752m.g, Carubv10025754m.g, Carubv10025760m.g, Carubv10025770m.g, Carubv10025779m.g, Carubv10025781m.g, Carubv10025785m.g, Carubv10025796m.g, Carubv10025800m.g, Carubv10025809m.g, Carubv10025811m.g, Carubv10025820m.g, Carubv10025842m.g, Carubv10025843m.g, Carubv10025849m.g, Carubv10025861m.g, Carubv10025877m.g, Carubv10025892m.g, Carubv10025894m.g, Carubv10025898m.g, Carubv10025912m.g, Carubv10025913m.g, Carubv10025959m.g, Carubv10025960m.g, Carubv10025976m.g,
Carubv10025980m.g, Carubv10025986m.g, Carubv10025990m.g, Carubv10025997m.g, Carubv10026001m.g, Carubv10026021m.g, Carubv10026024m.g, Carubv10026033m.g, Carubv10026035m.g, Carubv10026049m.g, Carubv10026060m.g, Carubv10026064m.g, Carubv10026077m.g, Carubv10026086m.g, Carubv10026089m.g, Carubv10026116m.g, Carubv10026128m.g, Carubv10026138m.g, Carubv10026140m.g, Carubv10026141m.g, Carubv10026142m.g, Carubv10026182m.g, Carubv10026190m.g, Carubv10026194m.g, Carubv10026210m.g,
Carubv10026224m.g, Carubv10026226m.g, Carubv10026228m.g, Carubv10026235m.g, Carubv10026247m.g, Carubv10026268m.g, Carubv10026270m.g, Carubv10026289m.g, Carubv10026295m.g, Carubv10026296m.g, Carubv10026315m.g, Carubv10026317m.g, Carubv10026328m.g, Carubv10026329m.g, Carubv10026333m.g, Carubv10026336m.g, Carubv10026338m.g, Carubv10026351m.g, Carubv10026358m.g, Carubv10026363m.g, Carubv10026364m.g, Carubv10026394m.g, Carubv10026404m.g, Carubv10026413m.g, Carubv10026414m.g,
Carubv10026421m.g, Carubv10026434m.g, Carubv10026435m.g, Carubv10026438m.g, Carubv10026452m.g, Carubv10026461m.g, Carubv10026469m.g, Carubv10026485m.g, Carubv10026489m.g, Carubv10026518m.g, Carubv10026519m.g, Carubv10026535m.g, Carubv10026538m.g, Carubv10026562m.g, Carubv10026572m.g, Carubv10026576m.g, Carubv10026603m.g, Carubv10026616m.g, Carubv10026617m.g, Carubv10026622m.g, Carubv10026626m.g, Carubv10026631m.g, Carubv10026635m.g, Carubv10026665m.g, Carubv10026670m.g,
Carubv10026671m.g, Carubv10026690m.g, Carubv10026701m.g, Carubv10026710m.g, Carubv10026717m.g, Carubv10026720m.g, Carubv10026725m.g, Carubv10026734m.g, Carubv10026747m.g, Carubv10026771m.g, Carubv10026786m.g, Carubv10026788m.g, Carubv10026791m.g, Carubv10026813m.g, Carubv10026823m.g, Carubv10026830m.g, Carubv10026831m.g, Carubv10026835m.g, Carubv10026836m.g, Carubv10026839m.g, Carubv10026856m.g, Carubv10026864m.g, Carubv10026873m.g, Carubv10026875m.g, Carubv10026882m.g,
Carubv10026896m.g, Carubv10026910m.g, Carubv10026923m.g, Carubv10026938m.g, Carubv10026940m.g, Carubv10026957m.g, Carubv10026973m.g, Carubv10026980m.g, Carubv10026986m.g, Carubv10026989m.g, Carubv10026991m.g, Carubv10027020m.g, Carubv10027023m.g, Carubv10027033m.g, Carubv10027041m.g, Carubv10027057m.g, Carubv10027058m.g, Carubv10027073m.g, Carubv10027090m.g, Carubv10027091m.g, Carubv10027095m.g, Carubv10027119m.g, Carubv10027121m.g, Carubv10027137m.g, Carubv10027139m.g,
Carubv10027149m.g, Carubv10027151m.g, Carubv10027154m.g, Carubv10027159m.g, Carubv10027168m.g, Carubv10027171m.g, Carubv10027198m.g, Carubv10027212m.g, Carubv10027225m.g, Carubv10027228m.g, Carubv10027231m.g, Carubv10027232m.g, Carubv10027237m.g, Carubv10027249m.g, Carubv10027269m.g, Carubv10027270m.g, Carubv10027291m.g, Carubv10027300m.g, Carubv10027301m.g, Carubv10027317m.g, Carubv10027319m.g, Carubv10027338m.g, Carubv10027340m.g, Carubv10027342m.g, Carubv10027343m.g,
Carubv10027359m.g, Carubv10027374m.g, Carubv10027377m.g, Carubv10027413m.g, Carubv10027426m.g, Carubv10027449m.g, Carubv10027451m.g, Carubv10027463m.g, Carubv10027474m.g, Carubv10027480m.g, Carubv10027499m.g, Carubv10027509m.g, Carubv10027516m.g, Carubv10027524m.g, Carubv10027562m.g, Carubv10027577m.g, Carubv10027588m.g, Carubv10027608m.g, Carubv10027610m.g, Carubv10027619m.g, Carubv10027627m.g, Carubv10027636m.g, Carubv10027642m.g, Carubv10027652m.g, Carubv10027666m.g,
Carubv10027680m.g, Carubv10027695m.g, Carubv10027701m.g, Carubv10027711m.g, Carubv10027713m.g, Carubv10027733m.g, Carubv10027735m.g, Carubv10027736m.g, Carubv10027746m.g, Carubv10027754m.g, Carubv10027760m.g, Carubv10027763m.g, Carubv10027780m.g, Carubv10027785m.g, Carubv10027791m.g, Carubv10027793m.g, Carubv10027794m.g, Carubv10027798m.g, Carubv10027806m.g, Carubv10027843m.g, Carubv10027858m.g, Carubv10027863m.g, Carubv10027866m.g, Carubv10027884m.g, Carubv10027892m.g,
Carubv10027899m.g, Carubv10027907m.g, Carubv10027913m.g, Carubv10027915m.g, Carubv10027923m.g, Carubv10027931m.g, Carubv10027933m.g, Carubv10027968m.g, Carubv10027977m.g, Carubv10027981m.g, Carubv10027983m.g, Carubv10028000m.g, Carubv10028018m.g, Carubv10028031m.g, Carubv10028042m.g, Carubv10028063m.g, Carubv10028066m.g, Carubv10028068m.g, Carubv10028096m.g, Carubv10028097m.g, Carubv10028117m.g, Carubv10028127m.g, Carubv10028145m.g, Carubv10028155m.g, Carubv10028180m.g,
Carubv10028182m.g, Carubv10028188m.g, Carubv10028197m.g, Carubv10028206m.g, Carubv10028208m.g, Carubv10028216m.g, Carubv10028225m.g, Carubv10028245m.g, Carubv10028247m.g, Carubv10028252m.g, Carubv10028260m.g, Carubv10028272m.g, Carubv10028273m.g, Carubv10028275m.g, Carubv10028280m.g, Carubv10028313m.g, Carubv10028315m.g, Carubv10028327m.g, Carubv10028362m.g, Carubv10028367m.g, Carubv10028374m.g, Carubv10028382m.g, Carubv10028399m.g, Carubv10028422m.g, Carubv10028428m.g,
Carubv10028431m.g, Carubv10028433m.g, Carubv10028436m.g, Carubv10028441m.g, Carubv10028460m.g, Carubv10028462m.g, Carubv10028468m.g, Carubv10028479m.g, Carubv10028482m.g, Carubv10028485m.g, Carubv10028486m.g, Carubv10028493m.g, Carubv10028495m.g, Carubv10028526m.g, Carubv10028539m.g, Carubv10028543m.g, Carubv10028546m.g, Carubv10028548m.g, Carubv10028557m.g, Carubv10028564m.g, Carubv10028569m.g, Carubv10028570m.g, Carubv10028575m.g, Carubv10028579m.g, Carubv10028588m.g,
Carubv10028602m.g, Carubv10028664m.g, Carubv10028666m.g, Carubv10028671m.g, Carubv10028674m.g, Carubv10028678m.g, Carubv10028702m.g

Regulon: Carubv10017925m.g targets
